Bacterial secretion system - Thermococcus onnurineus
KEGG pathway ton03070
Organism: Thermococcus onnurineus (Prokaryotes > Archaea > Methanobacteriota > Thermococcus)
The steps and any description are KEGG's general ones. This genome's genes are matched to them by orthology.
Class: Environmental Information Processing > Membrane transport

## Genes
* TON_1744: protein-export membrane protein SecD [K03072]
* TON_1743: protein-export membrane protein SecF [K03074]
* TON_0089: preprotein translocase, Secy subunit [K03076]
* TON_0592: signal recognition particle GTPase [K03110]
* TON_0123: signal recognition particle, SRP54 subunit [K03106; EC 3.6.5.4]
